A KEGG organism pathway
Organism: Caproicibacter fermentans (Prokaryotes > Bacteria > Clostridia > Caproicibacter)
Projected from a reference pathway through KEGG orthologs, so not all of it need apply to this organism.

## Reactions
  Hexanoyl-CoA => trans-Hex-2-enoyl-CoA. Hexanoyl-CoA + FAD <=> trans-Hex-2-enoyl-CoA + FADH2 (R04751, EC 1.3.8.1). Catalysed by butyryl-CoA dehydrogenase: HCR03_03700, HCR03_18965.
  3-Oxohexanoyl-CoA <=> Butanoyl-CoA + Acetyl-CoA. Acetyl-CoA + Butanoyl-CoA <=> CoA + 3-Oxohexanoyl-CoA (R01177, EC 2.3.1.9). Catalysed by acetyl-CoA C-acetyltransferase: HCR03_03715, HCR03_18520.
  Butanoyl-CoA => Crotonoyl-CoA. Butanoyl-CoA + FAD <=> FADH2 + Crotonoyl-CoA (R01175, EC 1.3.8.1). Catalysed by butyryl-CoA dehydrogenase: HCR03_03700, HCR03_18965.
  Acetoacetyl-CoA <=> Acetyl-CoA. 2 Acetyl-CoA <=> CoA + Acetoacetyl-CoA (R00238, EC 2.3.1.9). Catalysed by acetyl-CoA C-acetyltransferase: HCR03_03715, HCR03_18520.
  Aldehyde <=> Fatty acid. Aldehyde + NAD+ + H2O <=> Fatty acid + NADH + H+ (R00631, EC 1.2.1.3). Catalysed by aldehyde dehydrogenase (NAD+): HCR03_00280.

This pathway is Fatty acid degradation - Caproicibacter fermentans.
KEGG pathway cfem00071
Class: Metabolism > Lipid metabolism
